Organism: Xanthomonas pisi. Proteins placed by automatic annotation (unreviewed entries).

Sub-pathway: nicotinate D-ribonucleotide from nicotinate
Step 1 of 1: nicotinate phosphoribosyltransferase (EC 6.3.4.21). Genes: pncB (XpiCFBP4643_21990, A0A2S7CSS4)
  5-phospho-alpha-D-ribose 1-diphosphate + nicotinate + ATP + H2O = nicotinate beta-D-ribonucleotide + ADP + phosphate + diphosphate [RHEA:36163]

Sub-pathway: quinolinate from L-kynurenine
Step 1 of 3: kynurenine 3-monooxygenase (EC 1.14.13.9). Genes: kmo (XpiCFBP4643_03565, A0A2S7D832)
  L-kynurenine + NADPH + O2 + H(+) = 3-hydroxy-L-kynurenine + NADP(+) + H2O [RHEA:20545]
Step 2 of 3: kynureninase (EC 3.7.1.3). Genes: kynU (XpiCFBP4643_03560, A0A2S7D7V0)
  3-hydroxy-L-kynurenine + H2O = 3-hydroxyanthranilate + L-alanine + H(+) [RHEA:25143]
  L-kynurenine + H2O = anthranilate + L-alanine + H(+) [RHEA:16813]
Step 3 of 3: 3-hydroxyanthranilate 3,4-dioxygenase (EC 1.13.11.6). Genes: nbaC (XpiCFBP4643_03550, A0A2S7D7U9)
  3-hydroxyanthranilate + O2 = (2Z,4Z)-2-amino-3-carboxymuconate 6-semialdehyde [RHEA:17953]

Sub-pathway: nicotinate D-ribonucleotide from quinolinate
Step 1 of 1: nicotinate-nucleotide diphosphorylase (carboxylating) (EC 2.4.2.19). Genes: nadC (XpiCFBP4643_05825, A0A2S7D5M5)
  nicotinate beta-D-ribonucleotide + CO2 + diphosphate = quinolinate + 5-phospho-alpha-D-ribose 1-diphosphate + 2 H(+) [RHEA:12733]

Sub-pathway: deamido-NAD(+) from nicotinate D-ribonucleotide
Step 1 of 1: nicotinate-nucleotide adenylyltransferase (EC 2.7.7.18). Genes: nadD (XpiCFBP4643_06385, A0A2S7D5Z3)
  nicotinate beta-D-ribonucleotide + ATP + H(+) = deamido-NAD(+) + diphosphate [RHEA:22860]

Sub-pathway: NAD(+) from deamido-NAD(+) (L-Gln route)
Step 1 of 1: NAD(+) synthase (glutamine-hydrolyzing) (EC 6.3.5.1). Genes: nadE (XpiCFBP4643_17695, A0A2S7CZH2)
  deamido-NAD(+) + L-glutamine + ATP + H2O = L-glutamate + AMP + diphosphate + NAD(+) + H(+) [RHEA:24384]

Pathway: NAD(+) biosynthesis (cofactor biosynthesis) in Xanthomonas pisi.
